One subsystem of EMBL GEMs Roseovarius mucosus SMR3, a genome-scale metabolic model of Roseovarius mucosus SMR3: 5 reactions and 6 genes.
The model file names no subsystems; reactions are grouped by the subsystem or pathway that their identifiers have in BiGG, VMH, KEGG or MetaCyc, so a group may be only a fragment of its pathway.

1. Malate synthase, EC 2.3.3.9
   Acetyl-CoA + Glyoxylate + H2O -> CoA + H+ + L-Malate  (cytosol)
   Genes: WP_081506620.1

2. Malic enzyme (NADP), EC 1.1.1.40
   L-Malate + NADP+ -> CO2 + NADPH + Pyruvate  (cytosol)
   Genes: WP_081508351.1

3. Inorganic diphosphatase, EC 3.6.1.1
   H2O + Diphosphate -> H+ + 2 Phosphate  (cytosol)
   Genes: WP_008280549.1 or WP_008280934.1 or WP_081506874.1

4. Inorganic triphosphatase, EC 3.6.1.25
   H2O + Inorganic triphosphate -> H+ + Phosphate + Diphosphate  (cytosol)
   Genes: WP_008280549.1 or WP_008280934.1

5. Phosphoenolpyruvate carboxykinase, EC 4.1.1.49
   ATP + Oxaloacetate -> ADP + CO2 + Phosphoenolpyruvate  (cytosol)
   Genes: WP_081507947.1

Genes: WP_081506620.1, WP_081508351.1, WP_008280549.1, WP_008280934.1, WP_081506874.1, WP_081507947.1

Subsystem: Anaplerotic Reactions